7,8-dihydroneopterin triphosphate biosynthesis in Borborobacter arsenicus

Class: Cofactor biosynthesis. Proteins placed by automatic annotation (unreviewed entries).

Sub-pathway: 7,8-dihydroneopterin triphosphate from GTP
Step 1 of 1: GTP cyclohydrolase I (EC 3.5.4.16). Genes: folE (EET67_00665, A0A432VBA8)
  GTP + H2O = 7,8-dihydroneopterin 3'-triphosphate + formate + H(+) [RHEA:17473]
